Arginine biosynthesis in Rhizorhabdus dicambivorans Ndbn-20

Genome GCF_002355275.1 (Alphaproteobacteria); 11 of 12 orthologous groups present.

- ArgA, N-acetylglutamate synthase (COG1246; EC 2.3.1.1): CMV14_RS10730 (WP_083215662.1, 162 aa), CMV14_RS24030 (WP_007688071.1, 143 aa)
- ArgJ, Glutamate N-acetyltransferase (ornithine transacetylase) (COG1364; EC 2.3.1.1;EC 2.3.1.35): CMV14_RS02540 (WP_066969690.1, 407 aa)
- ArgB, N-acetylglutamate kinase (COG0548; EC 2.7.2.8): CMV14_RS02250 (WP_066960268.1, 301 aa)
- ArgC, N-acetyl-gamma-glutamylphosphate reductase (COG0002; EC 1.2.1.38): CMV14_RS11475 (WP_066959022.1, 313 aa)
- ArgD, Acetylornithine aminotransferase (COG4992; EC 2.6.1.11;EC 2.6.1.17): CMV14_RS07705 (WP_066966512.1, 396 aa)
- ArgE, Acetylornithine deacetylase (COG0624; EC 3.5.1.16): CMV14_RS06155 (WP_066968128.1, 380 aa), CMV14_RS07730 (WP_066966497.1, 509 aa), CMV14_RS12365 (WP_066959210.1, 400 aa), CMV14_RS15610 (WP_066968378.1, 446 aa)
- CarA, Carbamoylphosphate synthase small subunit (COG0505; EC 6.3.5.5): CMV14_RS13565 (WP_066963373.1, 392 aa)
- CarB, Carbamoylphosphate synthase large subunit (COG0458; EC 6.3.5.5): CMV14_RS13555 (WP_066963378.1, 1110 aa)
- ArgF, Ornithine carbamoyltransferase (COG0078; EC 2.1.3.3): CMV14_RS07710 (WP_066966509.1, 309 aa)
- ArgG, Argininosuccinate synthase (COG0137; EC 6.3.4.5): CMV14_RS02000 (WP_066960151.1, 406 aa)
- ArgH, Argininosuccinate lyase (COG0165; EC 4.3.2.1): CMV14_RS01900 (WP_066960101.1, 458 aa)
Not found in this genome: ArgD (COG0160)
